XMP biosynthesis via salvage pathway in Halovibrio variabilis

Class: Purine metabolism. Proteins placed by automatic annotation (unreviewed entries).

Sub-pathway: XMP from xanthine
Step 1 of 1: xanthine phosphoribosyltransferase (EC 2.4.2.22); hypoxanthine phosphoribosyltransferase (EC 2.4.2.8). Genes: gpt (HVA01_29020, A0A511URN4)
  XMP + diphosphate = xanthine + 5-phospho-alpha-D-ribose 1-diphosphate [RHEA:10800]
  GMP + diphosphate = guanine + 5-phospho-alpha-D-ribose 1-diphosphate [RHEA:25424]
  IMP + diphosphate = hypoxanthine + 5-phospho-alpha-D-ribose 1-diphosphate [RHEA:17973]
